putrescine biosynthesis III

Organism: Prunus persica
Source: PpersicaCyc enzyme list, placed on PMN pathways by enzyme name (computationally predicted pathway/genome database)

Reactions in order:
1. H2O + L-arginine => urea + L-ornithine (EC 3.5.3.1; ARGINASE-RXN)
   enzyme: arginase, encoded by Prupe.2G076400, Prupe.2G142300, Prupe.7G087800
2. L-ornithine + H+ => putrescine + CO2 (EC 4.1.1.17; ORNDECARBOX-RXN)
   enzyme: ornithine decarboxylase, encoded by Prupe.8G048200, Prupe.8G047700, Prupe.8G048000, Prupe.8G044900

Genes (7): Prupe.2G076400, Prupe.2G142300, Prupe.7G087800, Prupe.8G048200, Prupe.8G047700, Prupe.8G048000, Prupe.8G044900

Identifier: PWY-46
Synonyms: ODC pathway
Pathway class: Putrescine Biosynthesis
Part of: superpathway of polyamine biosynthesis II
Linked pathways: putrescine -> spermidine biosynthesis I
Evidence in the reference record: experimental

Summary (from the reference record of this pathway):
General Backround The polyamines (the most common of which are putrescine, spermidine, and spermine) are a group of positively charged organic polycations that are involved in many biological processes, including binding to nucleic acids, stabilizing membranes, and stimulating several enzymes [PMID 3157043, 4873311, 1409623, 2185470]. While it is clear that polyamines are essential for normal cell growth, we still do not fully understand their specific molecular functions in vivo [PMID 3157043]. putrescine and spermidine are found in all life forms, and spermine is found mostly in eukaryotes. putrescine can be formed either directly from L-ornithine by ornithine decarboxylase (ODC) (see putrescine biosynthesis III) or indirectly from L-arginine by arginine decarboxylase (ADC) (see putrescine biosynthesis I and putrescine biosynthesis II). While the ODC pathway was considered the only mammalian pathway for polyamine biosynthesis, recently the presence of the ADC pathway in mammals has been demonstrated [PMID 11804860, 14738999]. In higher plants the presence of both pathways has been known for some time [PMID 11537482]. In bacteria, both pathways are common, and are often found side by side in the same organism [PMID 3157043]. About This Pathway In the ODC pathway putrescine is generated in a single reaction from L-ornithine by the enzyme ornithine decarboxylase. L-ornithine can be decarboxylated into putrescine for two purposes - either anabolically, for the generation of putrescine as a polyamine on its own, or as a precursor of spermidine, or catabolically, as a carbon and nitrogen source. Catabolic L-ornithine degradation is illustrated in the pathway superpathway of ornithine degradation. Enteric bacteria possess two forms of ornithine decarboxylase, a biosynthetic (or constitutive) form (for example, ornithine decarboxylase, biosynthetic), apparently present in all strains of Escherichia coli, and a biodegradative (or inducible) form (for example, ornithine decarboxylase, degradative), which is present in only some strains of Escherichia coli [PMID 3157043, 1939141]. Other organisms, such as Pseudomonas aeruginosa appear to have only a single ornithine decarboxylase, which is regulated in a complex manner to ensure proper expression for both polyamine biosynthesis and catabolism. Biosynthetic ornithine decarboxylase is inhibited by both putrescine and spermidine, and is activated by GTP and other nucleotides [PMID 4370496]. A synthetic compound, difluoromethylornithine, is a very potent mechanism-based (suicide) irreversible inhibitor of most ornithine decarboxylases, which has attracted much attention [PMID 6421528]. Interestingly, the Escherichia coli K-12 enzyme is completely immune to this inhibitor [PMID 6800359]. The formation of putrescine by the catalytic action of ornithine decarboxylase in Saccharomyces cerevisiae has been determined utilizing null mutants of the encoding gene (Δspe1) which are unable to grow but can be rescued by addition of polyamines to the growth medium [PMID 7929015, 7492339]. The regulation of the ornithine decarboxylase activity in yeast has been proposed to occur via an antizyme-like mechanism which controls the degradation of the enzyme [PMID 11535806].
